A KEGG organism pathway
Organism: Streptomyces finlayi (Prokaryotes > Bacteria > Actinomycetota > Streptomyces)
Derived from the reference map by orthology, which does not show that the pathway is active here.

Reaction sequence 1
1. L-Glutamate => 4-Aminobutanoate. L-Glutamate <=> 4-Aminobutanoate + CO2 (R00261, EC 4.1.1.15). Catalysed by glutamate decarboxylase: F0344_20155.
2. 4-Aminobutanoate <=> Succinate semialdehyde. 4-Aminobutanoate + 2-Oxoglutarate <=> Succinate semialdehyde + L-Glutamate (R01648, EC 2.6.1.19). Catalysed by 4-aminobutyrate aminotransferase: F0344_04075; 4-aminobutyrate aminotransferase / (S)-3-amino-2-methylpropionate transaminase / 5-aminovalerate transaminase: gabT (F0344_08535).
3. Succinate semialdehyde => Succinate. Succinate semialdehyde + NAD+ + H2O <=> Succinate + NADH + H+ (R00713, EC 1.2.1.16). Catalysed by succinate-semialdehyde dehydrogenase / glutarate-semialdehyde dehydrogenase: F0344_13575, F0344_33520. Alternatively: Succinate semialdehyde + NADP+ + H2O <=> Succinate + NADPH + H+ (R00714, EC 1.2.1.16, 1.2.1.79). Catalysed by succinate-semialdehyde dehydrogenase / glutarate-semialdehyde dehydrogenase: F0344_13575, F0344_33520.

Further reactions
  L-Glutamate <=> Ammonia + 2-Oxoglutarate. L-Glutamate + NAD+ + H2O <=> 2-Oxoglutarate + Ammonia + NADH + H+ (R00243, EC 1.4.1.2, 1.4.1.3). Catalysed by glutamate dehydrogenase (NAD(P)+): F0344_02605; glutamate dehydrogenase: F0344_22460.
  L-Glutamate <=> Ammonia + 2-Oxoglutarate. L-Glutamate + NADP+ + H2O <=> 2-Oxoglutarate + Ammonia + NADPH + H+ (R00248, EC 1.4.1.13, 1.4.1.3, 1.4.1.4). Catalysed by glutamate dehydrogenase (NAD(P)+): F0344_02605; glutamate dehydrogenase (NADP+): F0344_12740; glutamate synthase (NADPH) large chain: gltB (F0344_28270); glutamate synthase (NADPH) small chain: gltD (F0344_28275).
  L-Glutamine + 2-Oxoglutarate => L-Glutamate. 2 L-Glutamate + NADP+ <=> L-Glutamine + 2-Oxoglutarate + NADPH + H+ (R00114, EC 1.4.1.13). Catalysed by glutamate synthase (NADPH) large chain: gltB; glutamate synthase (NADPH) small chain: gltD.
  L-Glutamate => L-Glutamine. ATP + L-Glutamate + Ammonia <=> ADP + Orthophosphate + L-Glutamine (R00253, EC 6.3.1.2). Catalysed by glutamine synthetase: F0344_19700, glnA (F0344_27165), F0344_27360, glnA (F0344_27435), F0344_30420.
  L-Glutamine => Ammonia + L-Glutamate. L-Glutamine + H2O <=> L-Glutamate + Ammonia (R00256, EC 3.5.1.2, 6.3.5.5). Catalysed by glutaminase: glsA (F0344_33545); carbamoyl-phosphate synthase large subunit: carB (F0344_31165); carbamoyl-phosphate synthase small subunit: carA (F0344_31160); phosphoribosylformylglycinamidine synthase subunit PurQ / glutaminase: purQ (F0344_16380).
  L-Glutamine => Carbamoyl phosphate. 2 ATP + L-Glutamine + HCO3- + H2O <=> 2 ADP + Orthophosphate + L-Glutamate + Carbamoyl phosphate (R00575, EC 6.3.5.5). Catalysed by carbamoyl-phosphate synthase large subunit: carB; carbamoyl-phosphate synthase small subunit: carA.
  L-Glutamine => D-Glucosamine 6-phosphate. L-Glutamine + D-Fructose 6-phosphate <=> L-Glutamate + D-Glucosamine 6-phosphate (R00768, EC 2.6.1.16). Catalysed by glutamine---fructose-6-phosphate transaminase (isomerizing): glmS (F0344_13755), glmS (F0344_23415).
  L-Glutamine => 5-Phosphoribosylamine. 5-Phosphoribosylamine + Diphosphate + L-Glutamate <=> L-Glutamine + 5-Phospho-alpha-D-ribose 1-diphosphate + H2O (R01072, EC 2.4.2.14). Catalysed by amidophosphoribosyltransferase: F0344_16350.
  (S)-1-Pyrroline-5-carboxylate <=> L-Glutamate. (S)-1-Pyrroline-5-carboxylate + NAD+ + 2 H2O <=> L-Glutamate + NADH + H+ (R00707, EC 1.2.1.88). Catalysed by 1-pyrroline-5-carboxylate dehydrogenase: pruA (F0344_09215).
  (S)-1-Pyrroline-5-carboxylate <=> L-Glutamate. (S)-1-Pyrroline-5-carboxylate + NADP+ + 2 H2O <=> L-Glutamate + NADPH + H+ (R00708, EC 1.2.1.88). Catalysed by 1-pyrroline-5-carboxylate dehydrogenase: pruA.
  L-Alanine <=> Pyruvate. L-Alanine + 2-Oxoglutarate <=> Pyruvate + L-Glutamate (R00258, EC 2.6.1.2). Catalysed by alanine-synthesizing transaminase: F0344_12240, F0344_28565.
  Pyruvate => L-Alanine. L-Alanine + NAD+ + H2O <=> Pyruvate + Ammonia + NADH + H+ (R00396, EC 1.4.1.1). Catalysed by alanine dehydrogenase: ald (F0344_29530).
  L-Aspartate <=> Oxaloacetate. L-Aspartate + 2-Oxoglutarate <=> Oxaloacetate + L-Glutamate (R00355, EC 2.6.1.1). Catalysed by aspartate aminotransferase: F0344_14060.
  L-Aspartate => Oxaloacetate. L-Aspartate + H2O + Oxygen <=> Oxaloacetate + Ammonia + Hydrogen peroxide (R00357, EC 1.4.3.16). Catalysed by L-aspartate oxidase: F0344_20300.
  L-Asparagine => L-Aspartate. L-Asparagine + H2O <=> L-Aspartate + Ammonia (R00485, EC 3.5.1.1). Catalysed by L-asparaginase: F0344_07305.
  L-Aspartate => N6-(1,2-Dicarboxyethyl)-AMP. GTP + IMP + L-Aspartate <=> GDP + Orthophosphate + N6-(1,2-Dicarboxyethyl)-AMP (R01135, EC 6.3.4.4). Catalysed by adenylosuccinate synthase: F0344_18995.
  N6-(1,2-Dicarboxyethyl)-AMP => Fumarate. N6-(1,2-Dicarboxyethyl)-AMP <=> Fumarate + AMP (R01083, EC 4.3.2.2). Catalysed by adenylosuccinate lyase: F0344_31985.
  L-Aspartate => N-Carbamoyl-L-aspartate. Carbamoyl phosphate + L-Aspartate <=> Orthophosphate + N-Carbamoyl-L-aspartate (R01397, EC 2.1.3.2). Catalysed by aspartate carbamoyltransferase catalytic subunit: F0344_31145.
  L-Aspartate => N-(L-Arginino)succinate. ATP + L-Citrulline + L-Aspartate <=> AMP + Diphosphate + N-(L-Arginino)succinate (R01954, EC 6.3.4.5). Catalysed by argininosuccinate synthase: F0344_30685.
  N-(L-Arginino)succinate => Fumarate. N-(L-Arginino)succinate <=> Fumarate + L-Arginine (R01086, EC 4.3.2.1). Catalysed by argininosuccinate lyase: argH (F0344_30690).

Compounds on the reference map, across all species
Ammonia; Pyruvate; L-Glutamate; 2-Oxoglutarate; Oxaloacetate; L-Alanine; Succinate; L-Aspartate; L-Glutamine; Fumarate; L-Asparagine; Citrate; Carbamoyl phosphate; Succinate semialdehyde; 4-Aminobutanoate; D-Glucosamine 6-phosphate; D-Aspartate; N-Carbamoyl-L-aspartate; 2-Oxoglutaramate; N-Acetyl-L-aspartate; 2-Oxosuccinamate; 5-Phosphoribosylamine; N-(L-Arginino)succinate; N6-(1,2-Dicarboxyethyl)-AMP; (S)-1-Pyrroline-5-carboxylate; N-Acetylaspartylglutamate; beta-Citryl-L-glutamate; N-Acetylaspartylglutamylglutamate

The pathway described above: Alanine, aspartate and glutamate metabolism - Streptomyces finlayi
KEGG pathway sfiy00250
Class: Metabolism > Amino acid metabolism

Modules complete in this genome
  GABA (gamma-Aminobutyrate) shunt (M00027)

Related pathways
  Glycolysis / Gluconeogenesis; Citrate cycle (TCA cycle); Arginine biosynthesis; Purine metabolism; Pyrimidine metabolism; Glycine, serine and threonine metabolism; Monobactam biosynthesis; Lysine biosynthesis; Arginine and proline metabolism; Histidine metabolism; beta-Alanine metabolism; Cyanoamino acid metabolism; D-Amino acid metabolism; Glutathione metabolism; Amino sugar and nucleotide sugar metabolism; Pyruvate metabolism; Glyoxylate and dicarboxylate metabolism; Butanoate metabolism; C5-Branched dibasic acid metabolism; Nicotinate and nicotinamide metabolism; Pantothenate and CoA biosynthesis; Porphyrin metabolism; Nitrogen metabolism
